Organism: Granulicella aggregans. Proteins placed by automatic annotation (unreviewed entries).

Member: glycerol-3-phosphate dehydrogenase [NAD(P)(+)] (EC 1.1.1.94); glycerol-3-phosphate dehydrogenase (NAD(+)) (EC 1.1.1.8). Genes: gpsA (HDF16_003945, A0A7W8E517)
  sn-glycerol 3-phosphate + NAD(+) = dihydroxyacetone phosphate + NADH + H(+) [RHEA:11092]
  sn-glycerol 3-phosphate + NADP(+) = dihydroxyacetone phosphate + NADPH + H(+) [RHEA:11096]

Pathway: glycerophospholipid metabolism (membrane lipid metabolism) in Granulicella aggregans.
